Coumarin biosynthesis (via 2-coumarate)

Organism: Triticum aestivum
Source: Plant Reactome R-TAE-1119284; GO: coumarin biosynthetic process (GO:0009805)

Inferred computationally, by protein orthology, from the curated rice pathway; names of forms and residue numbers follow that pathway's proteins.

Parent pathway: Secondary metabolism

Steps:

Reaction 1: coumarinic acid-beta-D-glucoside+H2O->coumarinate+beta-D-glucose
Equation: coumarinic acid-beta-D-glucoside + H2O -> coumarinate + beta-D-glucose
Takes place in: cytosol
Catalyst: Homologues of Os3bglu7 - beta-glucosidase (LOC_OS03G49600.1), beta-glucosidase activity (EC 3.2.1.21)
Where:
  coumarinic acid-beta-D-glucoside = 2-(beta-D-glucosyloxy)-cis-cinnamic acid
  coumarinate = 2-(beta-D-glucosyloxy)-cis-cinnamate
  beta-D-glucose = D-glucopyranose
  Homologues of Os3bglu7 - beta-glucosidase (LOC_OS03G49600.1) = any of TraesCS3B02G277600, TraesCS4B02G041100, LOC123087153, TraesCS3D02G248800, LOC123095814

Participating genes (5): LOC123087153, LOC123095814, TraesCS3B02G277600, TraesCS3D02G248800, TraesCS4B02G041100